# RNA biosynthesis > RNA polymerase II-dependent transcription > MEDIATOR transcription co-activator complex > tail module > MED3/MED27 component

Organism: Arabidopsis thaliana
Source: MapMan bin assignment (Mercator4 X4, Ensembl Plants 39)

Genes assigned to this bin (1):
- AT3G09180 (mediator of RNA polymerase II transcription subunit)

Identifier: 15.3.6.3.2
Parent bin: RNA biosynthesis > RNA polymerase II-dependent transcription > MEDIATOR transcription co-activator complex > tail module
